Vitamin B6 metabolism - Comamonas odontotermitis
KEGG pathway codo00750
Organism: Comamonas odontotermitis (Prokaryotes > Bacteria > Betaproteobacteria > Comamonas)
Genes are placed on KEGG's reference pathway by orthology. The organism may not use every step.
Class: Metabolism > Metabolism of cofactors and vitamins

Pyridoxal phosphate biosynthesis, erythrose-4P => pyridoxal-P (module M00124, partly present):
Step 1: D-Erythrose 4-phosphate <=> 4-Phospho-D-erythronate. Reaction R01825. No gene is listed for this step.
Step 2: 4-Phospho-D-erythronate <=> 2-Oxo-3-hydroxy-4-phosphobutanoate. Reaction R04210. No gene is listed for this step.
Step 3: 2-Oxo-3-hydroxy-4-phosphobutanoate <=> O-Phospho-4-hydroxy-L-threonine. O-Phospho-4-hydroxy-L-threonine + 2-Oxoglutarate <=> 2-Oxo-3-hydroxy-4-phosphobutanoate + L-Glutamate (R05085, EC 2.6.1.52). Catalysed by phosphoserine aminotransferase: serC (LAD35_13710).
Step 4: O-Phospho-4-hydroxy-L-threonine => 2-Amino-3-oxo-4-phosphonooxybutyrate. O-Phospho-4-hydroxy-L-threonine + NAD+ <=> 2-Amino-3-oxo-4-phosphonooxybutyrate + NADH + H+ (R05681, EC 1.1.1.262). Catalysed by 4-hydroxythreonine-4-phosphate dehydrogenase: pdxA (LAD35_17220).
Step 5: 2-Amino-3-oxo-4-phosphonooxybutyrate => 3-Amino-2-oxopropyl phosphate. 2-Amino-3-oxo-4-phosphonooxybutyrate <=> 3-Amino-2-oxopropyl phosphate + CO2 (R07406, EC 1.1.1.262). Catalysed by 4-hydroxythreonine-4-phosphate dehydrogenase: pdxA.
Step 6: 3-Amino-2-oxopropyl phosphate => Pyridoxine phosphate. 3-Amino-2-oxopropyl phosphate + 1-Deoxy-D-xylulose 5-phosphate <=> Pyridoxine phosphate + Orthophosphate + 2 H2O (R05838, EC 2.6.99.2). Catalysed by pyridoxine 5-phosphate synthase: LAD35_04500.
Step 7: Pyridoxine phosphate => Pyridoxal phosphate. Pyridoxine phosphate + Oxygen <=> Hydrogen peroxide + Pyridoxal phosphate (R00278, EC 1.4.3.5). Catalysed by pyridoxamine 5'-phosphate oxidase: pdxH (LAD35_09745).

Further reactions:
O-Phospho-4-hydroxy-L-threonine => 4-Hydroxy-L-threonine. O-Phospho-4-hydroxy-L-threonine + H2O <=> 4-Hydroxy-L-threonine + Orthophosphate (R05086, EC 4.2.3.1). Catalysed by threonine synthase: thrC (LAD35_04670).
Pyridoxal => Pyridoxal phosphate. ATP + Pyridoxal <=> ADP + Pyridoxal phosphate (R00174, EC 2.7.1.35). Catalysed by pyridoxine kinase: pdxY (LAD35_01620).
Pyridoxine <=> Pyridoxal. Pyridoxine + Oxygen <=> Pyridoxal + Hydrogen peroxide (R01711, EC 1.4.3.5). Catalysed by pyridoxamine 5'-phosphate oxidase: pdxH.
Pyridoxine => Pyridoxine phosphate. ATP + Pyridoxine <=> ADP + Pyridoxine phosphate (R01909, EC 2.7.1.35). Catalysed by pyridoxine kinase: pdxY.
Pyridoxamine phosphate => Pyridoxal phosphate. Pyridoxamine phosphate + H2O + Oxygen <=> Pyridoxal phosphate + Ammonia + Hydrogen peroxide (R00277, EC 1.4.3.5). Catalysed by pyridoxamine 5'-phosphate oxidase: pdxH.
Pyridoxamine <=> Pyridoxal. Pyridoxamine + H2O + Oxygen <=> Pyridoxal + Ammonia + Hydrogen peroxide (R01710, EC 1.4.3.5). Catalysed by pyridoxamine 5'-phosphate oxidase: pdxH.
Pyridoxamine => Pyridoxamine phosphate. ATP + Pyridoxamine <=> ADP + Pyridoxamine phosphate (R02493, EC 2.7.1.35). Catalysed by pyridoxine kinase: pdxY.
